# Cadherin signaling - Nematolebias whitei (Rio pearlfish)
KEGG pathway nwh04519
Organism: Nematolebias whitei (Rio pearlfish) (Eukaryotes > Animals > Fishes > other Teleostei)
Projected from a reference pathway through KEGG orthologs, so not all of it need apply to this organism.

Interactions and regulation (reference wiring, genes placed by orthology):
* The complex of wasf1 + abi2b + brk1 + nckap1l/nckap1 + cyfip2/cyfip1 activates arpc5b group (arpc5b, arpc4, arpc3, arpc1a, arpc2, 119412275 [ARPC4], zgc:86896, 119422552 [ARPC1A_B], 119418968 [ACTR3], 119426782 [ACTR3], 119428809 [ACTR3], zgc:101810, 119414062 [ACTR2]).
* arpc5b group activates actb2/119413782 [ACTB_G1]/119422439 [ACTB_G1].
* wnt16 group (wnt16, wnt4b, wnt1, wnt2, wnt3a, wnt3, wnt5a, wnt6b, wnt7ba, wnt10b, wnt10a, wnt11, wnt9a, wnt9b, 119412442 [WNT2], 119428256 [WNT5]) activates the complex of lrp5/lrp6 + fzd9b group (fzd9b, fzd10, fzd5, fzd8a, fzd4, 119421244 [FZD2], 119415260 [FZD5_8], 119410398 [FZD6]).
* The complex of lrp5/lrp6 + fzd9b group activates dvl2/dvl1a/119414642 [DVL].
* dvl2/dvl1a/119414642 [DVL] inhibits the complex of gsk3ba + 119422433 [AXIN1]/119421624 [AXIN2]/119422281 [AXIN2] + apc/apc2.
* cdh4 group (cdh4, cdh5, cdh7a, cdh11, cdh12a, cdh13, cdh15, cdh16, cdh17, cdh26.2, cdh26.1, cdh23, 119414211 [CDH2], 119430698 [CDH2], 119416657 [CDH4], 119426796 [CDH10], 119426568 [CDH20], 119412791 [CDH22], 119413951 [CDH1], si:dkey-30c15.12) dissociates from ctnnd1 group (ctnnd1, ctnnd2b, ctnnd2a, 119408453 [CTNND1]) and ctnnb1/119425707 [CTNNB1].
* ctnnd1 group inhibits rhoab group (rhoab, 119411908 [RHOA], 119417602 [RHOA], 119417786 [RHOA], 119417787 [RHOA]).
* rhoab group activates rock1/rock2a/119418273 [ROCK2].
* rock1/rock2a/119418273 [ROCK2] indirectly activates ikbkb group (ikbkb, ikbkg, 119418051 [IKBKA], 119424196 [IKBKA]).
* ikbkb group activates nfkbiaa/nfkbiab by phosphorylation.
* nfkbiaa/nfkbiab dissociates from the complex of 119408647 [NFKB1] + rela.
* ctnnb1/119425707 [CTNNB1] indirectly activates ctnnb1/119425707 [CTNNB1].
* ctnnb1/119425707 [CTNNB1] dissociates from ctnna1/ctnna2.
* ctnnb1/119425707 [CTNNB1] activates the complex of lef1 group (lef1, tcf7, tcf7l2, 119414015 [TCF7L1], 119424771 [TCF7L1]) + ep300b group (ep300b, crebbpb, crebbpa, 119423384 [EP300]).
* ctnna1/ctnna2 inhibits ikbkb group.
* gsk3ba inhibits ctnnb1/119425707 [CTNNB1] by phosphorylation.
* The complex of pcdh2a39/119420633 [PCDHA] + 119408700 [PCDHGC] inhibits ptk2bb/119428711 [PTK2B] and ptk2aa/119409504 [PTK2].
* ptk2bb/119428711 [PTK2B] inhibits rac3b group (rac3b, 119421630 [RAC1], 119423806 [RAC1], 119423916 [RAC1], 119423917 [RAC1], 119422417 [RAC2]).
* ptk2bb/119428711 [PTK2B] inhibits gsk3ba by phosphorylation.
* rac3b group activates wasf1.
* 119408700 [PCDHGC] indirectly activates 119422433 [AXIN1]/119421624 [AXIN2]/119422281 [AXIN2].
* 119422433 [AXIN1]/119421624 [AXIN2]/119422281 [AXIN2] activates the complex of gsk3ba + apc/apc2 + csnk1a1.
* 119408700 [PCDHGC] inhibits ctnnb1/119425707 [CTNNB1].
* ppp1r1b/119423674 [PPP1R1B] inhibits ppp1cc group (ppp1cc, ppp1caa, ppp1cab, 119408360 [PPP1C], 119418592 [PPP1C], 119427307 [PPP1C]).
* cdh4 group binds ctnnb1/119425707 [CTNNB1], jupa and ctnnd1 group.
* cdh4 group activates egfra/erbb2, fgfr1a/119424280 [FGFR1], met, flt4/kdr, igf1ra/igf1rb and pdgfra/pdgfrb.
* ctnnd1 group activates arhgap35a/arhgap35b.
* arhgap35a/arhgap35b inhibits rhoab group.
* jupa binds ctnna1/ctnna2.
* ctnna1/ctnna2 binds ajuba/119409501 [AJUBA]/119430147 [AJUBA], actb2/119413782 [ACTB_G1]/119422439 [ACTB_G1] and afdna group (afdna, tjp1b, vcla, actn4, actn1, 119427735 [FMN1], 119427247 [AF6], 119422076 [TJP1], 119423508 [VCL]).
* ctnna1/ctnna2 activates the complex of wwc1/119420781 [WWC1] + nf2a/nf2b.
* ajuba/119409501 [AJUBA]/119430147 [AJUBA] indirectly activates the complex of tead3b group (tead3b, tead1a, tead3a, tead1b, 119416411 [TEAD]) + yap1/119420585 [YAP1].
* ajuba/119409501 [AJUBA]/119430147 [AJUBA] inhibits the complex of lats1/lats2 + mob1a/119424699 [MOB1].
* The complex of lats1/lats2 + mob1a/119424699 [MOB1] inhibits the complex of tead3b group + yap1/119420585 [YAP1] by phosphorylation.
* afdna group binds actb2/119413782 [ACTB_G1]/119422439 [ACTB_G1].
* ctnnb1/119425707 [CTNNB1] binds ctnna1/ctnna2.
* wwc1/119420781 [WWC1] activates the complex of lats1/lats2 + mob1a/119424699 [MOB1].
* nf2a/nf2b activates the complex of sav1 + stk3.
* The complex of sav1 + stk3 activates lats1/lats2 by phosphorylation.
* pcdh11 group (pcdh11, pcdh7b, pcdh7a, 119408385 [PCDHD1]) inhibits ppp1cc group and ctnnb1/119425707 [CTNNB1].
* pcdh12 group (pcdh12, pcdh19, pcdh8.2, pcdh8.1, pcdh17, pcdh18a, si:ch73-233f7.1, 119408575 [PCDH12_17_18], 119408576 [PCDH12_17_18], 119414376 [PCDH12_17_18], 119419638 [PCDH12_17_18], 119420634 [PCDH12_17_18], 119423257 [PCDH12_17_18], 119423258 [PCDH12_17_18]) indirectly activates the complex of gsk3ba + apc/apc2 + csnk1a1.
* pcdh12 group activates taok1a group (taok1a, taok3a, taok2b, taok3b, 119420529 [TAO], 119421797 [TAO]).
* pcdh12 group binds cdh11/119414211 [CDH2]/119430698 [CDH2].
* mapk14b group (mapk14b, mapk12a, mapk14a, mapk13, mapk11, mapk12b, zgc:171775) activates the complex of 119414211 [CDH2]/119430698 [CDH2] + pcdh12 group + taok1a group.
* egfra/erbb2 indirectly activates rras group (rras, rras2, kras, 119419035 [MRAS], 119416207 [HRAS], zgc:55558).
* rras group activates raf1a.
* raf1a activates map2k1/map2k2a by phosphorylation.
* map2k1/map2k2a activates mapk1/mapk3 by phosphorylation.
* pcdh12 group binds 119414211 [CDH2]/119430698 [CDH2] and the complex of wasf1 + abi2b + brk1 + nckap1l/nckap1 + cyfip2/cyfip1.
* The complex of wasf1 + abi2b + brk1 + nckap1l/nckap1 + cyfip2/cyfip1 activates arpc5b group.
* actb2/119413782 [ACTB_G1]/119422439 [ACTB_G1] indirectly activates 119414211 [CDH2]/119430698 [CDH2] and gabra4 group (gabra4, gabra6a, gabra1, gabra3, gabra6b, gabra2a, gabrb1, gabrd, gabrg2, gabrg1, gabrb4, 119418762 [GABRR], 119408126 [GABRA], 119408594 [GABRA], 119428890 [GABRA], 119407517 [GABRB], 119428835 [GABRG], 119409103 [GABRP]).
* pcdh12 group binds gabra4 group.
* erbin inhibits shoc2.
* shoc2 activates rras group.
* 119412810 [PKP1] inhibits the complex of ywhaba group (ywhaba, ywhae1, ywhag2, ywhag1, 119409560 [YWHAB_Q_Z], 119417491 [YWHAB_Q_Z], 119425659 [YWHAB_Q_Z], 119427326 [YWHAB_Q_Z], 119411496 [YWHAE]) + yap1/119420585 [YAP1].
* pkp2 indirectly activates yap1/119420585 [YAP1].
* pcdh15a/119423497 [PCDH15] binds cdh23.
* cdh23 binds ush1c/ush1ga/119423862 [USH1G].
* ush1c/ush1ga/119423862 [USH1G] binds myo1ha group (myo1ha, myo1b, myo1ca, myo1d, myo1hb, myo1g, myo1ea, myo1f, myo7aa, myo7ab, 119409595 [MYO1], 119411495 [MYO1]).
* cdh23 binds pcdh15a/119423497 [PCDH15].
* pcdh15a/119423497 [PCDH15] binds the complex of lhfpl5a group (lhfpl5a, lhfpl5b, lhfpl4a, lhfpl2a, lhfpl3, lhfpl4b, 119411381 [LHFPL], 119413265 [LHFPL], 119429767 [LHFPL]) + tmie + tmc4 group (tmc4, tmc1, tmc2b, tmc6a, tmc6b, tmc8, tmc5, tmc2a, 119429729 [TMC]) + cib2/119430298 [CIB2].
* wnt16 group activates the complex of lrp5/lrp6 + fzd9b group.
* The complex of lrp5/lrp6 + fzd9b group indirectly activates ctnnb1/119425707 [CTNNB1].
* ctnnb1/119425707 [CTNNB1] activates the complex of lef1 group + ep300b group.
* The complex of si:ch73-74h11.1/119430685 [DSG2] + dsc2l binds the complex of pkp3b group (pkp3b, pkp2, 119416327 [PKP3], 119412810 [PKP1]) + 119414209 [DSP]/119414210 [DSP] + jupa.
* The complex of si:ch73-74h11.1/119430685 [DSG2] + dsc2l indirectly activates gja1b and scn3b group (scn3b, scn1ba, scn1bb, scn2b, scn4bb, si:ch211-225p5.8, 119411117 [SCN4B], 119414954 [SCN5A], 119426451 [SCN5A]).
* The complex of pkp3b group + 119414209 [DSP]/119414210 [DSP] + jupa binds krt1-c5 group (krt1-c5, krt18a.1, krt97, krt5, krt8, desma, desmb, 119411695 [KRT1], 119417740 [KRT1], 119421272 [KRT1], 119421816 [KRT1], 119421823 [KRT1], 119421824 [KRT1], 119421825 [KRT1], 119422330 [KRT1], 119422331 [KRT1], 119422332 [KRT1], si:ch211-243g18.2, 119428677 [KRT1], 119411693 [KRT2], 119411694 [KRT2], 119412659 [KRT2], 119416870 [KRT2], 119428652 [KRT2], 119428645 [DES], 119411839 [VIM], 119415189 [VIM]).
* jupa inhibits ctnnb1/119425707 [CTNNB1].
* dchs1b/dchs2/119410719 [DCHS1_2] binds 119408633 [FAT4].
* 119408633 [FAT4] binds amotl2a/amotl2b, the complex of si:dkey-92j12.5/119421943 [MPDZ] + pals1b/pals1a and rereb/rerea.
* celsr2/celsr1a binds the complex of celsr2/celsr1a + 119408452 [VANGL].
* fat1a/119411049 [FAT1_3]/119420010 [FAT1_3] binds rereb/rerea, abi2b group (abi2b, nckap1l, nckap1, cyfip2, cyfip1, brk1, wasf1) and evlb group (evlb, evla, enah, vaspb).
* 119408452 [VANGL] activates prickle2b group (prickle2b, prickle1a, prickle3, prickle1b, 119416645 [PRICKLE]).
* wnt5a/wnt11/119428256 [WNT5] activates the complex of celsr2/celsr1a + fzd9b group.
* The complex of celsr2/celsr1a + fzd9b group activates the complex of dvl2/dvl1a/119414642 [DVL] + ankrd6b/ankrd6a.
* The complex of dvl2/dvl1a/119414642 [DVL] + ankrd6b/ankrd6a activates daam2/119418537 [DAAM]/119427392 [DAAM].
* The complex of dvl2/dvl1a/119414642 [DVL] + ankrd6b/ankrd6a indirectly activates rac3b group.
* daam2/119418537 [DAAM]/119427392 [DAAM] dissociates from rhoab group.
* rhoab group indirectly activates mapk9/mapk8a/mapk10.
* rac3b group indirectly activates mapk9/mapk8a/mapk10.

Genes:
* 119412442: protein Wnt-2b-like [K00182]
* wnt2 (119416050): protein Wnt-2 isoform X1 [K00182]
* wnt3a (119414664): wingless-type MMTV integration site family, member 3 [K00312]
* wnt3 (119423828): wingless-type MMTV integration site family, member 3 [K00312]
* wnt4b (119409351): wingless-type MMTV integration site family, member 4 [K00408]
* wnt5a (119417591): wingless-type MMTV integration site family, member 5 [K00444]
* 119428256: wingless-type MMTV integration site family, member 5 [K00444]
* wnt6b (119419040): wingless-type MMTV integration site family, member 6 [K00445]
* wnt7ba (119428172): wingless-type MMTV integration site family, member 7 [K00572]
* wnt9a (119414665): wingless-type MMTV integration site family, member 9 [K01064]
* wnt9b (119421917): wingless-type MMTV integration site family, member 9 [K01064]
* wnt10b (119416959): wingless-type MMTV integration site family, member 10 [K01357]
* wnt10a (119419534): wingless-type MMTV integration site family, member 10 [K01357]
* wnt11 (119420221): wingless-type MMTV integration site family, member 11 [K01384]
* wnt16 (119428425): wingless-type MMTV integration site family, member 16 [K01558]
* apc (119424671): adenomatous polyposis coli protein [K02085]
* apc2 (119430481): adenomatous polyposis coli protein 2 [K02085]
* ctnnb1 (119409516): catenin beta 1 [K02105]
* 119425707: catenin beta 1 [K02105]
* 119422433: axin 1 [K02157]
* 119421244: frizzled 2 [K02235]
* dvl2 (119409477): segment polarity protein dishevelled [K02353]
* 119414642: segment polarity protein dishevelled [K02353]
* dvl1a (119416842): segment polarity protein dishevelled [K02353]
* fzd4 (119411091): frizzled-4 [K02354]
* 119415260: frizzled 5/8 [K02375]
* fzd5 (119418936): frizzled 5/8 [K02375]
* fzd8a (119426581): frizzled 5/8 [K02375]
* 119410398: frizzled 6 [K02376]
* 119408647: LOW QUALITY PROTEIN: nuclear factor NF-kappa-B p105 subunit-like [K02580]
* tcf7 (119420469): transcription factor 7 [K02620]
* 119416207: GTPase HRas [K02833]
* fzd9b (119410506): frizzled-9b [K02842]
* fzd10 (119414059): LOW QUALITY PROTEIN: frizzled-10 [K02842]
* lrp5 (119416057): low density lipoprotein receptor-related protein 5/6 [K03068]
* lrp6 (119427969): low density lipoprotein receptor-related protein 5/6 [K03068]
* gsk3ba (119419662): glycogen synthase kinase-3 beta isoform X1 [K03083; EC 2.7.11.26]
* wnt1 (119416960): wingless-type MMTV integration site family, member 1 [K03209]
* egfra (119415174): epidermal growth factor receptor [K04361; EC 2.7.10.1]
* fgfr1a (119414055): fibroblast growth factor receptor 1-A [K04362; EC 2.7.10.1]
* 119424280: fibroblast growth factor receptor 1-A-like [K04362; EC 2.7.10.1]
* pdgfra (119430861): platelet-derived growth factor receptor alpha [K04363; EC 2.7.10.1]
* raf1a (119417510): raf-1 proto-oncogene, serine/threonine kinase a isoform X1 [K04366; EC 2.7.11.1]
* map2k1 (119416306): dual specificity mitogen-activated protein kinase kinase 1 [K04368; EC 2.7.12.2]
* map2k2a (119407953): dual specificity mitogen-activated protein kinase kinase 2a [K04369; EC 2.7.12.2]
* mapk1 (119413751): mitogen-activated protein kinase 1 [K04371; EC 2.7.11.24]
* mapk3 (119421578): mitogen-activated protein kinase 3 isoform X1 [K04371; EC 2.7.11.24]
* 119421624: axin-2 [K04385]
* 119422281: axin-2 [K04385]
* 119421630: ras-related C3 botulinum toxin substrate 1 [K04392]
* 119423806: ras-related C3 botulinum toxin substrate 1-like [K04392]
* 119423916: ras-related C3 botulinum toxin substrate 1 [K04392]
* 119423917: ras-related C3 botulinum toxin substrate 1-like [K04392]
* cdc42l (119409364): cell division cycle 42, like [K04393]
* 119417542: cell division control protein 42 homolog isoform X1 [K04393]
* 119425394: cell division control protein 42 homolog [K04393]
* stk3 (119425776): serine/threonine kinase 3 [K04412]
* taok1a (119411305): serine\/threonine-protein kinase TAO1 [K04429; EC 2.7.11.1]
* taok3a (119413812): serine\/threonine-protein kinase TAO3 isoform X1 [K04429; EC 2.7.11.1]
* 119420529: serine\/threonine-protein kinase TAO1 [K04429; EC 2.7.11.1]
* 119421797: serine\/threonine-protein kinase TAO2 [K04429; EC 2.7.11.1]
* taok2b (119423975): serine\/threonine-protein kinase TAO2 [K04429; EC 2.7.11.1]
* taok3b (119424822): serine\/threonine-protein kinase TAO3 [K04429; EC 2.7.11.1]
* mapk9 (119408491): mitogen-activated protein kinase 9 isoform X1 [K04440; EC 2.7.11.24]
* mapk8a (119412019): mitogen-activated protein kinase 8 [K04440; EC 2.7.11.24]
* mapk10 (119424857): mitogen-activated protein kinase 10 isoform X1 [K04440; EC 2.7.11.24]
* mapk14b (119411666): mitogen-activated protein kinase 14B isoform X1 [K04441; EC 2.7.11.24]
* mapk12a (119415605): mitogen-activated protein kinase 12 [K04441; EC 2.7.11.24]
* mapk14a (119417639): mitogen-activated protein kinase 14A isoform X1 [K04441; EC 2.7.11.24]
* mapk13 (119417725): mitogen-activated protein kinase 13 [K04441; EC 2.7.11.24]
* zgc:171775 (119417736): STKc_p38 domain-containing protein [K04441; EC 2.7.11.24]
* mapk11 (119428581): mitogen-activated protein kinase 11 [K04441; EC 2.7.11.24]
* mapk12b (119428582): mitogen-activated protein kinase 12b [K04441; EC 2.7.11.24]
* 119418051: inhibitor of nuclear factor kappa-B kinase subunit alpha [K04467; EC 2.7.11.10]
* 119424196: inhibitor of nuclear factor kappa-B kinase subunit alpha [K04467; EC 2.7.11.10]
* 119414015: transcription factor 7-like 1-A isoform X1 [K04490]
* 119424771: transcription factor 7-like 1-A isoform X1 [K04490]
* tcf7l2 (119424011): transcription factor 7-like 2 isoform X1 [K04491]
* lef1 (119422647): lymphoid enhancer-binding factor 1 [K04492]
* ep300b (119421525): histone acetyltransferase p300 [K04498; EC 2.3.1.48]
* crebbpb (119421640): CREB binding protein b [K04498; EC 2.3.1.48]
* crebbpa (119422315): CREB-binding protein isoform X1 [K04498; EC 2.3.1.48]
* 119423384: histone acetyltransferase p300 [K04498; EC 2.3.1.48]
* psen1 (119427050): presenilin-1 [K04505; EC 3.4.23.-]
* 119408452: vang-like protein 2 isoform X1 [K04510]
* prickle2b (119411703): prickle [K04511]
* prickle1a (119415849): prickle [K04511]
* 119416645: prickle [K04511]
* prickle3 (119416855): prickle [K04511]
* prickle1b (119428243): prickle [K04511]
* 119418537: disheveled-associated activator of morphogenesis 1 [K04512]
* daam2 (119427304): disheveled-associated activator of morphogenesis 2 isoform X1 [K04512]
* 119427392: disheveled-associated activator of morphogenesis 1 [K04512]
* 119411908: rho-related GTP-binding protein RhoA-B [K04513]
* 119417602: rho-related GTP-binding protein RhoA-D [K04513]
* rhoab (119417711): rho-related GTP-binding protein RhoA-B [K04513]
* 119417786: rho-related GTP-binding protein RhoA-C [K04513]
* 119417787: rho-related GTP-binding protein RhoA-C [K04513]
* rock1 (119415171): rho-associated protein kinase 1 isoform X1 [K04514; EC 2.7.11.39]
* psen2 (119422305): presenilin-2 [K04522; EC 3.4.23.-]
* celsr1a (119428462): cadherin EGF LAG seven-pass G-type receptor 1 [K04600]
* celsr2 (119412825): cadherin EGF LAG seven-pass G-type receptor 2 [K04601]
* nfkbiaa (119418055): nuclear factor of kappa light polypeptide gene enhancer in B-cells inhibitor, alpha a [K04734]
* nfkbiab (119427491): nuclear factor of kappa light polypeptide gene enhancer in B-cells inhibitor, alpha b [K04734]
* rela (119408350): transcription factor p65 [K04735]
* 119414954: sodium channel protein type 4 subunit alpha B-like [K04838]
* 119426451: sodium channel protein type 2 subunit alpha-like [K04838]
* scn1ba (119409256): sodium channel, voltage-gated, type I, beta a [K04845]
* si:ch211-225p5.8 (119409839): sodium channel subunit beta-1 [K04845]
* scn1bb (119425832): sodium channel, voltage-gated, type I, beta b [K04845]
* scn2b (119411118): voltage-gated sodium channel type II beta [K04846]
* scn3b (119411226): voltage-gated sodium channel type III beta [K04847]
* 119411117: sodium channel subunit beta-4-like [K04848]
* scn4bb (119420666): sodium channel, voltage-gated, type IV, beta b [K04848]
* erbb2 (119423986): receptor tyrosine-protein kinase erbB-2 [K05083; EC 2.7.10.1]
* igf1ra (119416283): insulin-like growth factor 1a receptor [K05087; EC 2.7.10.1]
* igf1rb (119423732): insulin-like growth factor 1b receptor [K05087; EC 2.7.10.1]
* pdgfrb (119408779): platelet-derived growth factor receptor beta [K05089; EC 2.7.10.1]
* flt4 (119408275): vascular endothelial growth factor receptor 3 [K05097; EC 2.7.10.1]
* kdr (119408213): vascular endothelial growth factor receptor 2 [K05098; EC 2.7.10.1]
* met (119415889): hepatocyte growth factor receptor [K05099; EC 2.7.10.1]
* ryk (119430821): tyrosine-protein kinase RYK [K05128; EC 2.7.10.1]
* 119408126: gamma-aminobutyric acid receptor subunit alpha [K05175]
* 119408594: gamma-aminobutyric acid receptor subunit alpha [K05175]
* gabra4 (119408596): gamma-aminobutyric acid receptor subunit alpha [K05175]
* gabra6a (119408609): gamma-aminobutyric acid receptor subunit alpha [K05175]
* gabra1 (119420485): gamma-aminobutyric acid receptor subunit alpha [K05175]
* gabra3 (119420629): gamma-aminobutyric acid receptor subunit alpha [K05175]
* gabra6b (119420839): gamma-aminobutyric acid receptor subunit alpha [K05175]
* gabra2a (119427349): gamma-aminobutyric acid receptor subunit alpha [K05175]
* 119428890: gamma-aminobutyric acid receptor subunit alpha [K05175]
* 119407517: gamma-aminobutyric acid receptor subunit beta-3 [K05181]
* gabrb1 (119427138): gamma-aminobutyric acid receptor subunit beta-1 [K05181]
* gabrd (119417123): gamma-aminobutyric acid receptor subunit delta [K05184]
* gabrg2 (119420486): gamma-aminobutyric acid receptor subunit gamma [K05186]
* gabrg1 (119427136): gamma-aminobutyric acid receptor subunit gamma [K05186]
* 119428835: gamma-aminobutyric acid receptor subunit gamma [K05186]
* 119409103: gamma-aminobutyric acid receptor subunit pi [K05189]
* 119418762: gamma-aminobutyric acid receptor subunit rho-1 [K05190]
* gabrb4 (119420100): gamma-aminobutyric acid receptor subunit theta [K05192]
* rereb (119411893): arginine-glutamic acid dipeptide repeats protein isoform X1 [K05628]
* rerea (119417648): arginine-glutamic acid dipeptide repeats protein [K05628]
* 119413951: B-cadherin [K05689]
* si:dkey-30c15.12 (119416034): LOW QUALITY PROTEIN: B-cadherin [K05689]
* 119408453: catenin (cadherin-associated protein), delta 1 [K05690]
* ctnnd1 (119422277): catenin (cadherin-associated protein), delta 1 [K05690]
* ctnna1 (119408538): catenin alpha [K05691]
* ctnna2 (119430768): catenin alpha [K05691]
* 119413782: actin, cytoplasmic 1 [K05692]
* actb2 (119421521): actin, cytoplasmic 2 [K05692]
* 119422439: actin, cytoplasmic 2 [K05692]
* actn4 (119410758): alpha-actinin-4 isoform X1 [K05699]
* actn1 (119427037): alpha-actinin-1 isoform X1 [K05699]
* vcla (119418062): vinculin a isoform X1 [K05700]
* 119423508: vinculin [K05700]
* tjp1b (119416336): tight junction protein 1 [K05701]
* 119422076: tight junction protein 1 [K05701]
* afdna (119418631): afadin [K05702]
* 119427247: afadin [K05702]
* 119409504: focal adhesion kinase 1 [K05725; EC 2.7.10.2]
* ptk2aa (119425991): protein tyrosine kinase 2aa [K05725; EC 2.7.10.2]
* arhgap35a (119410619): glucocorticoid receptor DNA-binding factor 1 [K05732]
* arhgap35b (119420669): glucocorticoid receptor DNA-binding factor 1 [K05732]
* enah (119418421): enabled [K05746]
* cyfip2 (119409112): cytoplasmic FMR1 interacting protein [K05749]
* cyfip1 (119430843): cytoplasmic FMR1 interacting protein [K05749]
* nckap1l (119412412): NCK-associated protein 1 [K05750]
* nckap1 (119413488): NCK-associated protein 1 [K05750]
* abi2b (119428729): abl interactor 2 [K05751]
* brk1 (119412362): chromosome 3 open reading frame 10 [K05752]
* wasf1 (119418550): WAS protein family, member 1 [K05753]
* arpc5b (119430562): actin related protein 2/3 complex, subunit 5 [K05754]
* arpc4 (119411921): actin related protein 2/3 complex, subunit 4 [K05755]
* 119412275: actin related protein 2/3 complex, subunit 4 [K05755]
* arpc3 (119424300): actin related protein 2/3 complex, subunit 3 [K05756]
* zgc:86896 (119421452): actin related protein 2/3 complex, subunit 1A/1B [K05757]
* arpc1a (119422551): actin related protein 2/3 complex, subunit 1A/1B [K05757]
* 119422552: actin related protein 2/3 complex, subunit 1A/1B [K05757]
* arpc2 (119428854): actin related protein 2/3 complex, subunit 2 [K05758]
* ptk2bb (119418531): protein tyrosine kinase 2 beta, b [K05871; EC 2.7.10.2]
* 119428711: protein-tyrosine kinase 2-beta-like [K05871; EC 2.7.10.2]
* pals1b (119418305): MAGUK p55 subfamily member 5 [K06091]
* pals1a (119427466): MAGUK p55 subfamily member 5 [K06091]
* si:dkey-92j12.5 (119407524): multiple PDZ domain protein [K06095]
* 119421943: multiple PDZ domain protein [K06095]
* amotl2a (119408179): angiomotin like [K06104]
* amotl2b (119415082): angiomotin like [K06104]
* psenen (119409486): presenilin enhancer 2 [K06170]
* ncstn (119414792): nicastrin [K06171]
* aph1b (119424589): gamma-secretase subunit APH-1 [K06172]
* 119408360: serine/threonine-protein phosphatase PP1-beta catalytic subunit [K06269; EC 3.1.3.16]
* ppp1cc (119414132): serine/threonine-protein phosphatase PP1-gamma catalytic subunit A [K06269; EC 3.1.3.16]
* 119418592: serine/threonine-protein phosphatase PP1-beta catalytic subunit [K06269; EC 3.1.3.16]
* ppp1caa (119421853): protein phosphatase 1, catalytic subunit, alpha isozyme a [K06269; EC 3.1.3.16]
* ppp1cab (119423989): protein phosphatase 1, catalytic subunit, alpha isozyme b [K06269; EC 3.1.3.16]
* 119427307: serine/threonine-protein phosphatase PP1-beta catalytic subunit [K06269; EC 3.1.3.16]
* vaspb (119411194): vasodilator-stimulated phosphoprotein isoform X1 [K06274]
* cdh5 (119413285): cadherin-5 [K06533]
* 119411496: 14-3-3 protein epsilon-like [K06630]
* ywhae1 (119420415): tyrosine 3-monooxygenase/tryptophan 5-monooxygenase activation protein, epsilon polypeptide 1 isoform X1 [K06630]
* mob1a (119413348): MOB kinase activator 1 [K06685]
* 119424699: MOB kinase activator 1 [K06685]
* si:ch1073-396h14.1 (119407429): disintegrin and metalloproteinase domain-containing protein 10 [K06704; EC 3.4.24.81]
* 119416346: disintegrin and metalloproteinase domain-containing protein 10 isoform X1 [K06704; EC 3.4.24.81]
* adam10a (119422316): disintegrin and metalloproteinase domain-containing protein 10 [K06704; EC 3.4.24.81]
* 119414211: cadherin-2 [K06736]
* 119430698: cadherin-2 [K06736]
* cdh4 (119412148): cadherin 4, type 1, R-cadherin [K06797]
* 119416657: cadherin 4, type 1, R-cadherin [K06797]
* cdh7a (119426514): cadherin 7, type 2 [K06799]
* 119426796: cadherin 10, type 2, T2-cadherin [K06802]
* cdh11 (119413470): cadherin 11, type 2, OB-cadherin [K06803]
* cdh12a (119426795): cadherin 12, type 2, N-cadherin 2 [K06804]
* 119426568: cadherin 20, type 2 [K06807]
* cdh13 (119415996): cadherin-13 [K06808]
* cdh15 (119425389): cadherin 15, M-cadherin [K06809]
* cdh16 (119428782): cadherin 16, KSP-cadherin [K06810]
* cdh17 (119409419): cadherin 17, LI cadherin [K06811]
* 119412791: cadherin 22 [K06812]
* cdh23 (119411047): cadherin 23 [K06813]
* ikbkb (119413028): inhibitor of nuclear factor kappa-B kinase subunit beta [K07209; EC 2.7.11.10]
* ikbkg (119417767): inhibitor of nuclear factor kappa-B kinase subunit gamma [K07210]
* gja1b (119418439): gap junction alpha-1 protein [K07372]
* si:ch73-74h11.1 (119415061): desmoglein 2 [K07597]
* 119430685: desmoglein 2 [K07597]
* dsc2l (119414564): desmocollin 2 like [K07601]
* 119411695: keratin, type I cytoskeletal 18 [K07604]
* krt1-c5 (119413824): keratin, type 1, gene c5 [K07604]
* krt18a.1 (119417739): keratin, type I cytoskeletal 18 [K07604]
* 119417740: keratin, type I cytoskeletal 18 [K07604]
* 119421272: keratin, type I cytoskeletal 13-like [K07604]
* 119421816: keratin, type I cytoskeletal 13 [K07604]
* 119421823: keratin, type I cytoskeletal 13 [K07604]
* 119421824: keratin, type I cytoskeletal 13 isoform X1 [K07604]
* 119421825: keratin, type I cytoskeletal 13 [K07604]
* krt97 (119422302): keratin 97 [K07604]
* 119422330: keratin, type I cytoskeletal 13 [K07604]
* 119422331: keratin, type I cytoskeletal 13 [K07604]
* 119422332: keratin, type I cytoskeletal 13 [K07604]
* si:ch211-243g18.2 (119424679): keratin, type I cytoskeletal 18 [K07604]
* 119428677: keratin, type I cytoskeletal 18 isoform X1 [K07604]
* 119411693: keratin, type II cytoskeletal 8 [K07605]
* 119411694: keratin, type II cytoskeletal 8 [K07605]
* 119412659: keratin, type II cytoskeletal 8 [K07605]
* 119416870: intermediate filament protein ON3 [K07605]
* krt5 (119417737): keratin, type II cytoskeletal 5 [K07605]
* krt8 (119417738): keratin, type II cytoskeletal 8 [K07605]
* 119428652: intermediate filament protein ON3 [K07605]
* 119411839: vimentin-like [K07606]
* 119415189: vimentin A2 [K07606]
* desma (119419566): desmin [K07610]
* 119428645: desmin [K07610]
* desmb (119428744): desmin [K07610]
* kras (119416248): GTPase KRas isoform X1 [K07827]
* zgc:55558 (119421583): zgc:55558 [K07827]
* rras (119421446): ras-related protein R-Ras [K07830]
* rras2 (119422156): ras-related protein R-Ras2 [K07830]
* 119419035: Ras-related protein M-Ras [K07831]
* 119422417: Ras-related C3 botulinum toxin substrate 2 [K07860]
* rac3b (119423792): Ras-related C3 botulinum toxin substrate 3 [K07861]
* lats1 (119418613): serine\/threonine-protein kinase LATS1 [K08791; EC 2.7.11.1]
* lats2 (119419358): serine\/threonine-protein kinase LATS2 [K08791; EC 2.7.11.1]
* csnk1a1 (119408603): casein kinase I isoform X1 [K08957; EC 2.7.11.1]
* tead3b (119411878): TEA domain family member 3 b [K09448]
* tead1a (119416171): transcriptional enhancer factor TEF-1a [K09448]
* 119416411: transcriptional enhancer factor TEF-3-like [K09448]
* tead3a (119417266): transcriptional enhancer factor TEF-5 [K09448]
* tead1b (119425263): LOW QUALITY PROTEIN: transcriptional enhancer factor TEF-1 [K09448]
* jupa (119422328): junction plakoglobin a isoform X1 [K10056]
* 119409595: unconventional myosin-Ie [K10356]
* 119411495: unconventional myosin-Ic [K10356]
* myo1ha (119413392): unconventional myosin-Ih [K10356]
* myo1b (119419536): unconventional myosin-Ib isoform X1 [K10356]
* myo1ca (119420649): unconventional myosin-Ic [K10356]
* myo1d (119424164): unconventional myosin-Id [K10356]
* myo1hb (119424309): unconventional myosin-Ih [K10356]
* myo1g (119425948): unconventional myosin-Ig [K10356]
* myo1ea (119428239): unconventional myosin-Ie isoform X1 [K10356]
* myo1f (119430436): unconventional myosin-If [K10356]
* myo7aa (119410977): myosin VIIa [K10359]
* myo7ab (119420412): myosin VIIa [K10359]
* 119427735: formin 1 [K10367]
* 119414209: desmoplakin [K10381]
* 119414210: desmoplakin [K10381]
* 119412810: plakophilin-1 [K10387]
* pkp2 (119428066): plakophilin 2 [K12642]
* erbin (119424741): erbb2-interacting protein [K12796]
* ppp1r1b (119421892): protein phosphatase 1 regulatory subunit 1B [K15494]
* 119423674: protein phosphatase 1 regulatory subunit 1B [K15494]
* 119409560: 14-3-3 protein beta/alpha [K16197]
* ywhaba (119412059): 14-3-3 protein beta/alpha-A [K16197]
* 119417491: 14-3-3 protein beta/alpha-2 [K16197]
* 119425659: 14-3-3 protein beta/alpha-A [K16197]
* 119427326: 14-3-3 protein beta/alpha-1 [K16197]
* ywhag2 (119410705): 14-3-3 protein gamma-B [K16198]
* ywhag1 (119420702): 14-3-3 protein gamma-1 [K16198]
* pcdh2a39 (119408464): protocadherin 2 alpha c [K16493]
* 119420633: protocadherin alpha-C2 [K16493]
* 119408700: protocadherin gamma-C5 [K16497]
* 119408385: protocadherin-1 [K16498]
* pcdh11 (119408434): protocadherin-11 X-linked isoform X1 [K16498]
* pcdh7b (119409508): protocadherin-7b isoform X1 [K16498]
* pcdh7a (119430803): protocadherin-7 [K16498]
* pcdh12 (119408386): protocadherin 12/17/18, delta 2 [K16499]
* pcdh19 (119408398): protocadherin 12/17/18, delta 2 [K16499, K28837]
* si:ch73-233f7.1 (119408461): protocadherin 12/17/18, delta 2 [K16499]
* 119408575: protocadherin 12/17/18, delta 2 [K16499]
* 119408576: protocadherin 12/17/18, delta 2 [K16499]
* 119414376: protocadherin 12/17/18, delta 2 [K16499]
* 119419638: protocadherin 12/17/18, delta 2 [K16499]
* pcdh8.2 (119419640): protocadherin 12/17/18, delta 2 [K16499]
* pcdh8.1 (119419641): protocadherin 12/17/18, delta 2 [K16499]
* 119420634: protocadherin 12/17/18, delta 2 [K16499]
* pcdh17 (119422746): protocadherin 12/17/18, delta 2 [K16499]
* 119423257: protocadherin 12/17/18, delta 2 [K16499]
* 119423258: protocadherin 12/17/18, delta 2 [K16499]
* pcdh18a (119423259): protocadherin 12/17/18, delta 2 [K16499]
* pcdh15a (119413042): protocadherin-15 [K16500]
* 119423497: protocadherin-15 [K16500]
* 119411049: protocadherin Fat 3 [K16506]
* 119420010: protocadherin Fat 3 [K16506]
* fat1a (119422555): protocadherin Fat 1a [K16506]
* 119410719: protocadherin-16/23 [K16507]
* dchs1b (119420542): protocadherin-16/23 [K16507]
* dchs2 (119423122): protocadherin-16/23 [K16507]
* 119408633: protocadherin Fat 4 [K16669]
* ajuba (119408961): LIM domain-containing protein ajuba isoform X1 [K16682]
* 119409501: LIM domain-containing protein 1 [K16682]
* 119430147: Wilms tumor protein 1-interacting protein homolog [K16682]
* nf2a (119413192): merlin [K16684]
* nf2b (119419986): merlin [K16684]
* wwc1 (119420778): protein KIBRA [K16685]
* 119420781: protein KIBRA [K16685]
* sav1 (119427057): scaffold protein salvador [K16686]
* yap1 (119410733): transcriptional coactivator YAP1 [K16687]
* 119420585: transcriptional coactivator YAP1 [K16687]
* zgc:101810 (119408720): actin-related protein 2 [K17260]
* 119414062: actin-related protein 2-B [K17260]
* 119418273: rho-associated protein kinase 2 [K17388; EC 2.7.11.39]
* rock2a (119427162): rho-associated protein kinase 2 [K17388; EC 2.7.11.39]
* 119418968: actin-related protein 3 isoform X1 [K18584]
* 119426782: actin-related protein 3B-like [K18584]
* 119428809: actin-related protein 3 [K18584]
* shoc2 (119422371): leucine-rich repeat protein SHOC2 [K19613]
* ankrd6b (119418438): ankyrin repeat domain-containing protein 6b [K21435]
* ankrd6a (119427209): ankyrin repeat domain-containing protein 6 [K21435]
* ush1c (119416225): harmonin [K21877]
* ush1ga (119421008): Usher syndrome type-1G protein [K21878]
* 119423862: Usher syndrome type-1G protein [K21878]
* tmc4 (119409992): transmembrane channel-like protein [K21988]
* tmc1 (119413497): transmembrane channel-like protein [K21988]
* tmc2b (119413498): transmembrane channel-like protein [K21988]
* tmc6a (119421170): transmembrane channel-like protein [K21988]
* tmc6b (119422829): transmembrane channel-like protein [K21988]
* tmc8 (119422830): transmembrane channel-like protein [K21988]
* tmc5 (119422862): transmembrane channel-like protein [K21988]
* tmc2a (119424315): transmembrane channel-like protein [K21988]
* 119429729: transmembrane channel-like protein [K21988]
* cdh26.2 (119416655): cadherin 26 [K22658]
* cdh26.1 (119416794): cadherin 26 [K22658]
* evlb (119418085): Ena/VASP-like protein [K23487]
* evla (119427331): Ena/VASP-like protein [K23487]
* ctnnd2b (119415004): catenin delta-2 [K23491]
* ctnnd2a (119426915): catenin delta-2 [K23491]
* cib2 (119415751): calcium and integrin-binding protein 2 [K23837]
* 119430298: calcium and integrin-binding protein 2 [K23837]
* 119411381: LHFPL tetraspan subfamily member protein [K23893]
* lhfpl5a (119412116): LHFPL tetraspan subfamily member protein [K23893]
* 119413265: LHFPL tetraspan subfamily member protein [K23893]
* lhfpl5b (119417284): LHFPL tetraspan subfamily member protein [K23893]
* lhfpl4a (119417735): LHFPL tetraspan subfamily member protein [K23893]
* lhfpl2a (119424339): LHFPL tetraspan subfamily member protein [K23893]
* lhfpl3 (119428197): LHFPL tetraspan subfamily member protein [K23893]
* 119429767: LHFPL tetraspan subfamily member protein [K23893]
* lhfpl4b (119430007): LHFPL tetraspan subfamily member protein [K23893]
* tmie (119414672): transmembrane inner ear expressed protein [K23907]
* 119416327: plakophilin 3 [K28841]
* pkp3b (119430196): plakophilin 3 [K28841]
